Isoprenoid biosynthesis in Thermoleophilum album YS-3

Genome GCF_028867705.1 (Actinomycetota); 10 of 18 orthologous groups present.

- GlpA, Glycerol-3-phosphate dehydrogenase (COG0578; EC 1.1.5.3): JDY09_RS03610 (WP_274717664.1, 562 aa)
- GpsA, Glycerol-3-phosphate dehydrogenase (COG0240; EC 1.1.1.94): JDY09_RS02185 (WP_274717981.1, 369 aa), JDY09_RS07710 (WP_274716351.1, 616 aa)
- LldD, Isopentenyl-diphosphate delta-isomerase (COG1304; EC 5.3.3.2): JDY09_RS01780 (WP_274717267.1, 389 aa)
- Dxr, 1-deoxy-D-xylulose 5-phosphate reductoisomerase (COG0743; EC 1.1.1.267): JDY09_RS04935 (WP_274717966.1, 382 aa)
- IspA, Geranylgeranyl pyrophosphate synthase (COG0142; EC 2.5.1.10): JDY09_RS05590 (WP_274715943.1, 298 aa), JDY09_RS09785 (WP_274716743.1, 372 aa)
- IspD, 2-C-methyl-D-erythritol 4-phosphate cytidylyltransferase (COG1211; EC 2.7.7.60): JDY09_RS07750 (WP_274716358.1, 230 aa)
- IspE, 4-diphosphocytidyl-2-C-methyl-D-erythritol 2-phosphate synthase (COG1947; EC 2.7.1.148): JDY09_RS01355 (WP_274717110.1, 349 aa)
- IspF, 2-C-methyl-D-erythritol 2,4-cyclodiphosphate synthase (COG0245; EC 4.6.1.12): JDY09_RS07740 (WP_274716356.1, 163 aa)
- IspG, 4-hydroxy-3-methylbut-2-enyl diphosphate synthase IspG/GcpE (COG0821; EC 1.17.7.1;EC 1.17.7.3): JDY09_RS04950 (WP_274717971.1, 442 aa)
- IspH, 4-Hydroxy-3-methylbut-2-enyl diphosphate reductase IspH (COG0761; EC 1.17.7.4): JDY09_RS07350 (WP_274716282.1, 332 aa)
Not found in this genome: DAK1 (COG2376), GldA (COG0371), PksG (COG3425), HMG1 (COG1257), ERG12 (COG1577), ERG8 (COG3890), MVD1 (COG3407), Idi (COG1443)
